Pentose phosphate pathway in Lentilactobacillus otakiensis DSM 19908 = JCM 15040
Subsystem of Lactobacillus otakiensis DSM 19908 = JCM 15040 (Tjmoutinho/Lactobacillus), a genome-scale metabolic model of Lentilactobacillus otakiensis DSM 19908 = JCM 15040. It holds 13 reactions and 17 genes.
The model file names no subsystems; reactions are grouped by the subsystem or pathway that their identifiers have in BiGG, VMH, KEGG or MetaCyc, so a group may be only a fragment of its pathway.

reaction | equation | compartment | EC | gene rule | PMID
rxn00772_c: ATP:D-ribose 5-phosphotransferase | ATP + D-Ribose <-> ADP + H+ + ribose-5-phosphate | cytosol | 2.7.1.15 | 1423780_._4_._peg_._1764 | -
rxn00770_c: ATP:D-ribose-5-phosphate diphosphotransferase | ATP + ribose-5-phosphate <-> AMP + H+ + PRPP | cytosol | 2.7.6.1 | 1423780_._4_._peg_._1761 or 1423780_._4_._peg_._2042 | -
rxn00778_c: D-Ribose 1,5-phosphomutase | Ribose 1-phosphate <-> ribose-5-phosphate | cytosol | 5.4.2.2, 5.4.2.7 | 1423780_._4_._peg_._279 or 1423780_._4_._peg_._1465 | -
rxn01123_c: ATP:2-dehydro-3-deoxy-D-gluconate 6-phosphotransferase | ATP + 2-keto-3-deoxygluconate <-> ADP + H+ + 2-Keto-3-deoxy-6-phosphogluconate | cytosol | 2.7.1.178, 2.7.1.45 | 1423780_._4_._peg_._2221 or 1423780_._4_._peg_._330 | -
rxn08647_c: ATP:(R)-glycerate 2-phosphotransferase | ATP + Glycerate <-> ADP + H+ + 2-Phospho-D-glycerate | cytosol | 2.7.1.-, 2.7.1.165, 2.7.1.31 | 1423780_._4_._peg_._121 | -
rxn01986_c: 2-Deoxy-D-ribose 1-phosphate 1,5-phosphomutase | deoxyribose-1-phosphate <-> deoxyribose-5-phosphate | cytosol | 5.4.2.7 | 1423780_._4_._peg_._279 | -
rxn01987_c: Deoxyribokinase | ADP + H+ + deoxyribose-5-phosphate <-> ATP + Thyminose | cytosol | 2.7.1.15 | 1423780_._4_._peg_._1764 | -
rxn01275_c: ATP:D-Gluconate 6-phosphotransferase | ATP + GLCN <-> ADP + H+ + 6-Phospho-D-gluconate | cytosol | 2.7.1.12 | (1423780_._4_._peg_._2167 or 1423780_._4_._peg_._676) or (1423780_._4_._peg_._2167 or 1423780_._4_._peg_._676) | -
rxn01115_c: 6-Phospho-D-gluconate:NADP+ 2-oxidoreductase (decarboxylating) | NADP + 6-Phospho-D-gluconate -> NADPH + CO2 + D-Ribulose5-phosphate | cytosol | 1.1.1.351, 1.1.1.44 | 1423780_._4_._peg_._2107 or 1423780_._4_._peg_._2149 | -
rxn01116_c: D-Ribulose-5-phosphate 3-epimerase | D-Ribulose5-phosphate <-> D-Xylulose5-phosphate | cytosol | 5.1.3.1 | 1423780_._4_._peg_._1345 | -
rxn01187_c: D-Xylulose 5-phosphate D-glyceraldehyde-3-phosphate-lyase (adding phosphate; acetyl-phosphate-forming) | Phosphate + D-Xylulose5-phosphate -> H2O + Glyceraldehyde3-phosphate + Acetylphosphate | cytosol | 4.1.2.22, 4.1.2.9 | 1423780_._4_._peg_._2132 or 1423780_._4_._peg_._2285 | -
rxn01975_c: beta-D-Glucose-6-phosphate:NADP+ 1-oxoreductase | NADP + beta-D-Glucose 6-phosphate <-> NADPH + H+ + 6-phospho-D-glucono-1-5-lactone | cytosol | 1.1.1.49 | 1423780_._4_._peg_._2108 | -
rxn01476_c: 6-Phospho-D-glucono-1,5-lactone lactonohydrolase | H2O + 6-phospho-D-glucono-1-5-lactone -> H+ + 6-Phospho-D-gluconate | cytosol | 3.1.1.31 | 1423780_._4_._peg_._2266 | -

Genes: 1423780_._4_._peg_._1764, 1423780_._4_._peg_._2221, 1423780_._4_._peg_._330, 1423780_._4_._peg_._1345, 1423780_._4_._peg_._121, 1423780_._4_._peg_._2266, 1423780_._4_._peg_._279, 1423780_._4_._peg_._1761, 1423780_._4_._peg_._2042, 1423780_._4_._peg_._2107, 1423780_._4_._peg_._2149, 1423780_._4_._peg_._2132, 1423780_._4_._peg_._2285, 1423780_._4_._peg_._2167, 1423780_._4_._peg_._676, 1423780_._4_._peg_._2108, 1423780_._4_._peg_._1465